Organism: Citrifermentans bremense. Proteins placed by automatic annotation (unreviewed entries).

Sub-pathway: D-glyceraldehyde 3-phosphate and beta-D-fructose 6-phosphate from D-ribose 5-phosphate and D-xylulose 5-phosphate (non-oxidative stage)
Step 2 of 3: transaldolase (EC 2.2.1.2). Genes: tal (GEOBRER4_n0639, A0A6S6M1B6), tal (GEOBRER4_n2859, A0A6S6M831)
  D-sedoheptulose 7-phosphate + D-glyceraldehyde 3-phosphate = D-erythrose 4-phosphate + beta-D-fructose 6-phosphate [RHEA:17053]

Pathway: pentose phosphate pathway (carbohydrate degradation) in Citrifermentans bremense.
